Organism: Camelus dromedarius. Proteins placed by automatic annotation (unreviewed entries).

Member. Genes: Cadr_000029858 (A0A5N4CCV5)
  1D-myo-inositol 3,4-bisphosphate + H2O = 1D-myo-inositol 3-phosphate + phosphate [RHEA:43388]
  1D-myo-inositol 1,3,4-trisphosphate + H2O = 1D-myo-inositol 1,3-bisphosphate + phosphate [RHEA:43392]
Member. Genes: Cadr_000029858 (A0A5N4CCQ2)
  1D-myo-inositol 1,3,4-trisphosphate + H2O = 1D-myo-inositol 1,3-bisphosphate + phosphate [RHEA:43392]
  1D-myo-inositol 3,4-bisphosphate + H2O = 1D-myo-inositol 3-phosphate + phosphate [RHEA:43388]

Pathway: phosphatidylinositol signaling pathway (signal transduction) in Camelus dromedarius.
